MapMan bin: Nutrient uptake > phosphorus assimilation > phosphate uptake > phosphate transporter (PHO1)
Species: Physcomitrium patens
Database: MapMan bin assignment (PLAZA 5.0)
Identifier: 25.3.2.2
Parent bin: Nutrient uptake > phosphorus assimilation > phosphate uptake

Genes assigned to this bin (7):
LOC112273420 LOC112274037 LOC112276113 LOC112280170 LOC112281376 LOC112285998 Pp3c19_15180
